# Mitophagy - animal - Tupaia chinensis (Chinese tree shrew)
KEGG pathway tup04137
Organism: Tupaia chinensis (Chinese tree shrew) (Eukaryotes > Animals > Mammals > Scandentia)
Genes are placed on KEGG's reference pathway by orthology. The organism may not use every step.
Class: Cellular Processes > Transport and catabolism

## Interactions and regulation (reference wiring, genes placed by orthology)
  Key: -> activation, -| inhibition, => induced expression, =| repressed expression, --- binding, -+- dissociation, ..> indirect effect, -/- lost interaction, ... state change.
  AMFR -> the complex of UBA52 group (UBA52, RPS27A, UBB, UBC, 102487892 [RP-L40e], 102489199 [RP-L40e], 102474161 [RP-S27Ae], 102482992 [RP-S27Ae], 106736149 [RP-S27Ae]) + MFN1 group (MFN1, MFN2, RHOT1, RHOT2, FKBP8, TOMM70) (ubiquitination)
  SMURF1/SMURF2 -> the complex of UBA52 group + MFN1 group (ubiquitination)
  C8G -> the complex of UBA52 group + MFN1 group (ubiquitination)
  MARCHF5 -> the complex of UBA52 group + MFN1 group (ubiquitination)
  AMBRA1 -> PINK1; HUWE1
  PINK1 -> BCL2L1 (phosphorylation)
  BCL2L1 -| PGAM5
  PGAM5 -| FUNDC1 (dephosphorylation)
  FUNDC1 --- GABARAP group (GABARAP, GABARAPL1, GABARAPL2, MAP1LC3C, MAP1LC3B, MAP1LC3A, 102501394 [GABARAP])
  HUWE1 -> the complex of UBA52 group + MFN1 group (ubiquitination)
  the complex of PINK1 + TOMM40L/TOMM40 + TOMM70 + TOMM20/TOMM20L + TOMM7 -> SIAH1; ARIH1; BECN1/BECN2
  the complex of PINK1 + TOMM40L/TOMM40 + TOMM70 + TOMM20/TOMM20L + TOMM7 -> PRKN (phosphorylation)
  ARIH1 -> the complex of UBA52 group + MFN1 group (ubiquitination)
  SIAH1 -> the complex of UBA52 group + MFN1 group (ubiquitination)
  PRKN -> the complex of UBA52 group + MFN1 group (ubiquitination)
  PRKN -| MFN2
  MFN2 --- OPA1
  MUL1 -> the complex of UBA52 group + MFN1 group (ubiquitination)
  TBK1 -> SQSTM1; CALCOCO2; OPTN (phosphorylation)
  CALCOCO2 --- GABARAP group
  SQSTM1 --- GABARAP group
  OPTN --- GABARAP group
  USP8 -> PRKN
  USP15 -| MFN1 group
  MFN1 group --- TAX1BP1/102469605 [TAX1BP1]; SQSTM1; CALCOCO2; OPTN; NBR1
  TAX1BP1/102469605 [TAX1BP1] --- GABARAP group
  NBR1 --- GABARAP group
  USP30 -| MFN1 group
  CSNK2A1/CSNK2A2/CSNK2B -| FUNDC1 (phosphorylation)
  SRC -| FUNDC1 (phosphorylation)
  ULK1 -> FUNDC1; BNIP3; BNIP3L (phosphorylation)
  BNIP3L --- GABARAP group
  BNIP3 --- GABARAP group
  EIF2AK3 phosphorylates EIF2S1
  EIF2S1 -> ATF4
  ATF4 => PRKN
  HRAS group (HRAS, KRAS, NRAS, MRAS, RRAS, RRAS2, 106734036 [RRAS2]) -> HIF1A (indirect effect)
  HIF1A => BNIP3; BNIP3L
  MAPK8/MAPK10/MAPK9 -> JUN (phosphorylation)
  E2F1 => BNIP3
  RELA =| BNIP3
  BCL2L13 --- GABARAP group
  FKBP8 --- GABARAP group
  MUL1 --- GABARAP group
  SAMM50 --- GABARAP group
  PHB2 --- GABARAP group
  NLRX1 --- GABARAP group
  MTX1/MTX3/MTX2 --- GABARAP group
  FOXO3 -> CITED2
  CITED2 =| BNIP3L
  SP1 => BNIP3L
  TP53 => BNIP3L
  RABGEF1 -> RAB5A/RAB5B/RAB5C
  the complex of MON1A/MON1B + CCZ1 -> RAB7A/RAB7B
  PRKN -> MITF; TFEB; TFE3 (indirect effect)
  FIS1 -> TBC1D15/TBC1D17
  TBC1D15/TBC1D17 -> RAB7A/RAB7B

## Genes
  HRAS (102493230): HRas proto-oncogene, GTPase [K02833]
  UBA52 (102477411): ubiquitin A-52 residue ribosomal protein fusion product 1 [K02927]
  102487892: ubiquitin-large subunit ribosomal protein L40e [K02927]
  102489199: ubiquitin-large subunit ribosomal protein L40e [K02927]
  102474161: ubiquitin-small subunit ribosomal protein S27Ae [K02977]
  102482992: ubiquitin-small subunit ribosomal protein S27Ae [K02977]
  RPS27A (102501463): ribosomal protein S27a [K02977]
  106736149: ubiquitin-small subunit ribosomal protein S27Ae [K02977]
  CSNK2A1 (102472736): casein kinase 2 alpha 1 [K03097; EC 2.7.11.1]
  CSNK2A2 (102488078): casein kinase 2 alpha 2 [K03097; EC 2.7.11.1]
  CSNK2B (102470309): casein kinase 2 beta [K03115]
  C8G (102473925): TNF receptor-associated factor 2 [K03173; EC 2.3.2.27]
  EIF2S1 (102470650): eukaryotic translation initiation factor 2 subunit alpha [K03237]
  ATF4 (102478154): activating transcription factor 4 [K04374]
  MAPK8 (102472233): mitogen-activated protein kinase 8 [K04440; EC 2.7.11.24]
  MAPK10 (102475730): mitogen-activated protein kinase 10 [K04440; EC 2.7.11.24]
  MAPK9 (102497095): mitogen-activated protein kinase 9 [K04440; EC 2.7.11.24]
  JUN (102496870): Jun proto-oncogene, AP-1 transcription factor subunit [K04448]
  TP53 (102503238): tumor protein p53 [K04451]
  SIAH1 (102487856): siah E3 ubiquitin protein ligase 1 [K04506; EC 2.3.2.27]
  PRKN (102469732): parkin RBR E3 ubiquitin protein ligase [K04556; EC 2.3.2.31]
  BCL2L1 (102486626): BCL2 like 1 [K04570]
  SMURF1 (102490878): SMAD specific E3 ubiquitin protein ligase 1 [K04678; EC 2.3.2.26]
  SMURF2 (102491127): SMAD specific E3 ubiquitin protein ligase 2 [K04678; EC 2.3.2.26]
  SP1 (102473003): Sp1 transcription factor [K04684]
  RELA (102490451): RELA proto-oncogene, NF-kB subunit [K04735]
  TBK1 (102484078): TANK binding kinase 1 [K05410; EC 2.7.11.10]
  PINK1 (102494988): PTEN induced putative kinase 1 [K05688; EC 2.7.11.1]
  SRC (102491807): SRC proto-oncogene, non-receptor tyrosine kinase [K05704; EC 2.7.10.2]
  MFN2 (102474328): mitofusin 2 [K06030; EC 3.6.5.-]
  SAMM50 (102467884): SAMM50 sorting and assembly machinery component [K07277]
  KRAS (102500069): KRAS proto-oncogene, GTPase [K07827]
  NRAS (102496534): neuroblastoma RAS viral oncogene homolog [K07828]
  RRAS (102491386): related RAS viral (r-ras) oncogene homolog [K07829]
  RRAS2 (102496329): ras-related protein R-Ras2 [K07830]
  106734036: Ras-related protein R-Ras2 [K07830]
  MRAS (102468234): muscle RAS oncogene homolog [K07831]
  RHOT1 (102490636): mitochondrial Rho GTPase 1 [K07870; EC 3.6.5.-]
  RHOT2 (102468687): mitochondrial Rho GTPase 2 [K07871; EC 3.6.5.-]
  RAB5A (102473232): RAB5A, member RAS oncogene family [K07887]
  RAB5B (102500692): RAB5B, member RAS oncogene family [K07888]
  RAB5C (102491203): RAB5C, member RAS oncogene family [K07889]
  RAB7A (102483527): RAB7A, member RAS oncogene family [K07897; EC 3.6.5.2]
  RAB7B (102477807): RAB7B, member RAS oncogene family [K07898]
  HIF1A (102486959): hypoxia inducible factor 1 alpha subunit [K08268]
  BECN1 (102488975): beclin 1 [K08334]
  BECN2 (102502864): beclin 2 [K08334]
  GABARAP (102485172): GABA type A receptor-associated protein [K08341]
  GABARAPL1 (102485377): GABA type A receptor associated protein like 1 [K08341]
  102501394: autophagy-related protein 8-like [K08341]
  GABARAPL2 (102502678): GABA type A receptor associated protein like 2 [K08341]
  UBB (102484915): ubiquitin B [K08770]
  UBC (102500809): ubiquitin C [K08770]
  EIF2AK3 (102468736): eukaryotic translation initiation factor 2 alpha kinase 3 [K08860; EC 2.7.11.1]
  TFE3 (102492524): transcription factor binding to IGHM enhancer 3 [K09105]
  FOXO3 (102479628): forkhead box O3 [K09408]
  MITF (102496638): melanogenesis associated transcription factor [K09455]
  FKBP8 (102478839): FK506 binding protein 8 [K09574; EC 5.2.1.8]
  MAP1LC3C (102467810): microtubule associated protein 1 light chain 3 gamma [K10435]
  MAP1LC3B (102475394): microtubule associated protein 1 light chain 3 beta [K10435]
  MAP1LC3A (102480495): microtubule associated protein 1 light chain 3 alpha [K10435]
  HUWE1 (102493782): HECT, UBA and WWE domain containing 1, E3 ubiquitin protein ligase [K10592; EC 2.3.2.26]
  AMFR (102484291): autocrine motility factor receptor [K10636; EC 2.3.2.36]
  MARCHF5 (102492680): membrane associated ring-CH-type finger 5 [K10660; EC 2.3.2.27]
  TOMM40L (102468278): translocase of outer mitochondrial membrane 40 like [K11518]
  TOMM40 (102488882): translocase of outer mitochondrial membrane 40 [K11518]
  USP8 (102470437): ubiquitin specific peptidase 8 [K11839; EC 3.4.19.12]
  USP30 (102482667): ubiquitin specific peptidase 30 [K11851; EC 3.4.19.12]
  ARIH1 (102498489): ariadne RBR E3 ubiquitin protein ligase 1 [K11968; EC 2.3.2.31]
  NLRX1 (102495601): NLR family member X1 [K12653]
  VCP (102485099): valosin containing protein [K13525]
  SQSTM1 (102498598): sequestosome 1 [K14381]
  BNIP3 (102482055): BCL2 interacting protein 3 [K15464]
  BNIP3L (102488123): BCL2 interacting protein 3 like [K15465]
  BCL2L13 (102479089): Bcl-2-like protein 13 [K15485]
  TFEB (102468579): transcription factor EB [K15590]
  PGAM5 (102473097): PGAM family member 5, mitochondrial serine/threonine protein phosphatase [K15637; EC 3.1.3.16]
  MUL1 (102495807): mitochondrial E3 ubiquitin protein ligase 1 [K15688; EC 2.3.2.27]
  OPA1 (102488916): OPA1, mitochondrial dynamin like GTPase [K17079; EC 3.6.5.5]
  PHB2 (102487862): prohibitin 2 [K17081]
  E2F1 (102484832): E2F transcription factor 1 [K17454]
  TOMM70 (102497194): translocase of outer mitochondrial membrane 70 [K17768]
  TOMM20 (102477842): translocase of outer mitochondrial membrane 20 [K17770]
  TOMM20L (102481358): translocase of outer mitochondrial membrane 20 like [K17770]
  TOMM7 (102495738): translocase of outer mitochondrial membrane 7 [K17771]
  MTX1 (102474687): metaxin [K17776]
  MTX3 (102486383): metaxin [K17776]
  MTX2 (102502095): metaxin [K17776]
  ATG9B (102475214): autophagy related 9B [K17907]
  ATG9A (102500868): autophagy related 9A [K17907]
  FIS1 (102475687): mitochondrial fission 1 protein [K17969]
  AMBRA1 (102491780): autophagy and beclin 1 regulator 1 [K17985]
  FUNDC1 (102488514): FUN14 domain containing 1 [K17986]
  NBR1 (102495340): NBR1, autophagy cargo receptor [K17987]
  TBC1D17 (102485670): TBC1 domain family member 17 [K19945]
  OPTN (102477877): optineurin [K19946]
  RABGEF1 (102475817): RAB guanine nucleotide exchange factor 1 [K20131]
  TBC1D15 (102480515): TBC1 domain family member 15 [K20168]
  MON1A (102476778): MON1 homolog A, secretory trafficking associated [K20195]
  MON1B (102493964): MON1 homolog B, secretory trafficking associated [K20195]
  USP15 (102493004): ubiquitin specific peptidase 15 [K21343; EC 3.4.19.12]
  102469605: tax1-binding protein 1 homolog [K21347]
  TAX1BP1 (102495486): Tax1 binding protein 1 [K21347]
  CALCOCO2 (102488530): calcium binding and coiled-coil domain 2 [K21348]
  MFN1 (102484142): mitofusin 1 [K21356; EC 3.6.5.-]
  ULK1 (102477255): unc-51 like autophagy activating kinase 1 [K21357; EC 2.7.11.1]
  CITED2 (102499331): Cbp/p300-interacting transactivator 2 [K21361]
  CCZ1 (102474664): CCZ1 homolog, vacuolar protein trafficking and biogenesis associated [K27045]
